Alanine and aspartate metabolism in Methanobrevibacter smithii ATCC 35061
Subsystem of AGORA2 Methanobrevibacter smithii ATCC 35061, a genome-scale metabolic model of Methanobrevibacter smithii ATCC 35061, version 2.01. It holds 4 reactions and 8 genes.
Reactions are grouped by the subsystem they have in other AGORA2 strains.

- L-aspartate + ATP + L-citrulline → AMP + N(omega)-(L-Arginino)succinate + H+ + Diphosphate in the cytoplasm. Argininosuccinate Synthase (EC 6.3.4.5), encoded by 420247.6.1060_23.peg.
- N(omega)-(L-Arginino)succinate ⇌ L-arginine + Fumarate in the cytoplasm. Argininosuccinate Lyase (EC 4.3.2.1), encoded by 420247.6.1126_25.peg or 420247.6.187_26.peg.
- L-aspartate + ATP + L-glutamine + H2O → AMP + L-asparagine + L-glutamate + H+ + Diphosphate in the cytoplasm. Asparagine Synthase (Glutamine-Hydrolysing) (EC 6.3.5.4), encoded by 420247.6.156_11.peg.
- 2-Oxoglutarate + L-aspartate ⇌ L-glutamate + Oxaloacetate in the cytoplasm. Aspartate Transaminase (EC 2.6.1.1), encoded by 420247.6.1484.peg or 420247.6.593.peg or 420247.6.636.peg or 420247.6.767.peg.

Genes: 420247.6.1126_25.peg, 420247.6.187_26.peg, 420247.6.1060_23.peg, 420247.6.156_11.peg, 420247.6.1484.peg, 420247.6.593.peg, 420247.6.636.peg, 420247.6.767.peg